(S)-allantoin degradation in Streptomyces mangrovisoli

Class: Nitrogen metabolism. Proteins placed by automatic annotation (unreviewed entries).

Sub-pathway: (S)-ureidoglycolate from allantoate (aminidohydrolase route)
Step 1 of 1: allantoicase (EC 3.5.3.4). Genes: alc (WN71_030775, A0A1J4NR87)
  allantoate + H2O = (S)-ureidoglycolate + urea [RHEA:11016]
